Porphyrin metabolism - Leptospira weilii
KEGG pathway lwl00860
Organism: Leptospira weilii (Prokaryotes > Bacteria > Spirochaetota > Leptospira)
Projected from a reference pathway through KEGG orthologs, so not all of it need apply to this organism.
Class: Metabolism > Metabolism of cofactors and vitamins

[Heme biosynthesis, plants and bacteria, glutamate => heme (module M00121, partly present)]
(1) L-Glutamate => L-Glutamyl-tRNA(Glu). Reaction R05578. No gene is listed for this step.
(2) L-Glutamyl-tRNA(Glu) => (S)-4-Amino-5-oxopentanoate. L-Glutamyl-tRNA(Glu) + NADPH + H+ <=> (S)-4-Amino-5-oxopentanoate + tRNA(Glu) + NADP+ (R04109, EC 1.2.1.70). Catalysed by glutamyl-tRNA reductase: FHG68_19500.
(3) (S)-4-Amino-5-oxopentanoate => 5-Aminolevulinate. 5-Aminolevulinate <=> (S)-4-Amino-5-oxopentanoate (R02272, EC 5.4.3.8). Catalysed by glutamate-1-semialdehyde 2,1-aminomutase: FHG68_19515.
(4) 5-Aminolevulinate => Porphobilinogen. 2 5-Aminolevulinate <=> Porphobilinogen + 2 H2O (R00036, EC 4.2.1.24). Catalysed by porphobilinogen synthase: hemB (FHG68_19510).
(5) Porphobilinogen => Hydroxymethylbilane. 4 Porphobilinogen + H2O <=> Hydroxymethylbilane + 4 Ammonia (R00084, EC 2.5.1.61). Catalysed by hydroxymethylbilane synthase: FHG68_19505.
(6) Hydroxymethylbilane => Uroporphyrinogen III. Reaction R03165. No gene is listed for this step.
(7) Uroporphyrinogen III => Coproporphyrinogen III. Uroporphyrinogen III <=> Coproporphyrinogen III + 4 CO2 (R03197, EC 4.1.1.37). Catalysed by uroporphyrinogen decarboxylase: FHG68_19530.
(8) Coproporphyrinogen III => Protoporphyrinogen IX. Coproporphyrinogen III + 2 S-Adenosyl-L-methionine <=> Protoporphyrinogen IX + 2 CO2 + 2 L-Methionine + 2 5'-Deoxyadenosine (R06895, EC 1.3.98.3). Catalysed by oxygen-independent coproporphyrinogen III oxidase: hemN (FHG68_19535).
(9) Protoporphyrinogen IX => Protoporphyrin. Protoporphyrinogen IX + 3 Oxygen <=> Protoporphyrin + 3 Hydrogen peroxide (R03222, EC 1.3.3.4). Catalysed by protoporphyrinogen/coproporphyrinogen III oxidase: hemG (FHG68_19545).
(10) Protoporphyrin => Heme. Protoporphyrin + Fe2+ <=> Heme + 2 H+ (R00310, EC 4.98.1.1). Catalysed by protoporphyrin/coproporphyrin ferrochelatase: hemH (FHG68_19550).

[Heme biosynthesis, bacteria, glutamyl-tRNA => coproporphyrin III => heme (module M00926, partly present)]
(1) L-Glutamyl-tRNA(Glu) => (S)-4-Amino-5-oxopentanoate. Reaction R04109 (FHG68_19500), as in step 2 of module M00121.
(2) (S)-4-Amino-5-oxopentanoate => 5-Aminolevulinate. Reaction R02272 (FHG68_19515), as in step 3 of module M00121.
(3) 5-Aminolevulinate => Porphobilinogen. Reaction R00036 (hemB), as in step 4 of module M00121.
(4) Porphobilinogen => Hydroxymethylbilane. Reaction R00084 (FHG68_19505), as in step 5 of module M00121.
(5) Hydroxymethylbilane => Uroporphyrinogen III. Reaction R03165. No gene is listed for this step.
(6) Uroporphyrinogen III => Coproporphyrinogen III. Reaction R03197 (FHG68_19530), as in step 7 of module M00121.
(7) Coproporphyrinogen III => Coproporphyrin III. Coproporphyrinogen III + 3 Oxygen <=> Coproporphyrin III + 3 Hydrogen peroxide (R04178, EC 1.3.3.15). Catalysed by protoporphyrinogen/coproporphyrinogen III oxidase: hemG.
(8) Coproporphyrin III => Fe-coproporphyrin III. Fe-coproporphyrin III + 2 H+ <=> Coproporphyrin III + Fe2+ (R11329, EC 4.99.1.9). Catalysed by protoporphyrin/coproporphyrin ferrochelatase: hemH.
(9) Fe-coproporphyrin III => Heme. Reaction R11522. No gene is listed for this step.

[Siroheme biosynthesis, glutamyl-tRNA => siroheme (module M00846, partly present)]
(1) L-Glutamyl-tRNA(Glu) => (S)-4-Amino-5-oxopentanoate. Reaction R04109 (FHG68_19500), as in step 2 of module M00121.
(2) (S)-4-Amino-5-oxopentanoate => 5-Aminolevulinate. Reaction R02272 (FHG68_19515), as in step 3 of module M00121.
(3) 5-Aminolevulinate => Porphobilinogen. Reaction R00036 (hemB), as in step 4 of module M00121.
(4) Porphobilinogen => Hydroxymethylbilane. Reaction R00084 (FHG68_19505), as in step 5 of module M00121.
(5) Hydroxymethylbilane => Uroporphyrinogen III. Reaction R03165. No gene is listed for this step.
(6) Uroporphyrinogen III => Precorrin 2. 2 S-Adenosyl-L-methionine + Uroporphyrinogen III <=> 2 S-Adenosyl-L-homocysteine + Precorrin 2 (R03194, EC 2.1.1.107). Catalysed by uroporphyrin-III C-methyltransferase: cobA (FHG68_18560).
(7) Precorrin 2 => Sirohydrochlorin. Precorrin 2 + NAD+ <=> Sirohydrochlorin + NADH + H+ (R03947, EC 1.3.1.76). Catalysed by precorrin-2 dehydrogenase: FHG68_18555.
(8) Sirohydrochlorin => Siroheme. Reaction R02864. No gene is listed for this step.

[Further reactions]
Cob(II)yrinate a,c diamide => Adenosyl cobyrinate a,c diamide. 2 ATP + 2 Cob(II)yrinate a,c diamide + [Reduced NADPH---hemoprotein reductase] <=> 2 Triphosphate + 2 Adenosyl cobyrinate a,c diamide + [Oxidized NADPH---hemoprotein reductase] (R12184, EC 2.5.1.17). Catalysed by cob(I)alamin adenosyltransferase: FHG68_10865.
Dimethylbenzimidazole => N1-(5-Phospho-alpha-D-ribosyl)-5,6-dimethylbenzimidazole. Nicotinate D-ribonucleotide + Dimethylbenzimidazole <=> Nicotinate + N1-(5-Phospho-alpha-D-ribosyl)-5,6-dimethylbenzimidazole + H+ (R04148, EC 2.4.2.21). Catalysed by nicotinate-nucleotide--dimethylbenzimidazole phosphoribosyltransferase: cobT (FHG68_18495).
N1-(5-Phospho-alpha-D-ribosyl)-5,6-dimethylbenzimidazole => alpha-Ribazole. N1-(5-Phospho-alpha-D-ribosyl)-5,6-dimethylbenzimidazole + H2O <=> alpha-Ribazole + Orthophosphate (R04594, EC 3.1.3.73). Catalysed by alpha-ribazole phosphatase: cobC (FHG68_18505).
Cob(I)yrinate a,c diamide => Adenosyl cobyrinate a,c diamide. Cob(I)yrinate a,c diamide + ATP <=> Adenosyl cobyrinate a,c diamide + Triphosphate (R05220, EC 2.5.1.17). Catalysed by cob(I)alamin adenosyltransferase: FHG68_10865.
Uroporphyrinogen I => Coproporphyrinogen I. Uroporphyrinogen I <=> Coproporphyrinogen I + 4 CO2 (R04972, EC 4.1.1.37). Catalysed by uroporphyrinogen decarboxylase: FHG68_19530.
Fe2+ => Fe3+. Oxygen + 4 Fe2+ + 4 H+ <=> 4 Fe3+ + 2 H2O (R00078, EC 1.16.3.1). Catalysed by bacterioferritin: bfr (FHG68_06215).
Heme => Heme O. Heme + H2O + trans,trans-Farnesyl diphosphate <=> Heme O + Diphosphate (R07411, EC 2.5.1.141). Catalysed by heme o synthase: cyoE (FHG68_18350).
Heme O => Heme A. Heme O + H2O + 2 Acceptor <=> Heme A + 2 Reduced acceptor (R07412, EC 1.17.99.9). Catalysed by heme a synthase: FHG68_18345.
Heme => Biliverdin + Fe2+. Heme + 6 Reduced ferredoxin + 3 Oxygen + 6 H+ <=> Biliverdin + Fe2+ + CO + 6 Oxidized ferredoxin + 3 H2O (R11579, EC 1.14.15.20). Catalysed by heme oxygenase (biliverdin-producing, ferredoxin): FHG68_20395.
Cob(I)alamin => Cobamide coenzyme. ATP + Cob(I)alamin <=> Triphosphate + Cobamide coenzyme (R01492, EC 2.5.1.17). Catalysed by cob(I)alamin adenosyltransferase: FHG68_10865.
Cobinamide => Adenosyl cobinamide. ATP + Cobinamide <=> Triphosphate + Adenosyl cobinamide (R07268, EC 2.5.1.17). Catalysed by cob(I)alamin adenosyltransferase: FHG68_10865.
